Ribosome 30S subunit in Sphaerochaeta pleomorpha Grapes

Genome GCF_000236685.1 (Spirochaetota); 21 of 21 orthologous groups present.

- RpsA, Ribosomal protein S1 (COG0539): SPIGRAPES_RS02125 (WP_014269135.1, 573 aa)
- RpsB, Ribosomal protein S2 (COG0052): SPIGRAPES_RS03185 (WP_014269334.1, 302 aa)
- RpsC, Ribosomal protein S3 (COG0092): SPIGRAPES_RS10665 (WP_014270757.1, 235 aa)
- RpsD, Ribosomal protein S4 or related protein (COG0522): SPIGRAPES_RS10750 (WP_014270775.1, 213 aa)
- RpsE, Ribosomal protein S5 (COG0098): SPIGRAPES_RS10720 (WP_014270768.1, 170 aa)
- RpsF, Ribosomal protein S6 (COG0360): SPIGRAPES_RS03245 (WP_014269346.1, 93 aa)
- RpsG, Ribosomal protein S7 (COG0049): SPIGRAPES_RS10620 (WP_014270748.1, 156 aa)
- RpsH, Ribosomal protein S8 (COG0096): SPIGRAPES_RS10705 (WP_014270765.1, 132 aa)
- RpsI, Ribosomal protein S9 (COG0103): SPIGRAPES_RS13050 (WP_014271219.1, 137 aa)
- RpsJ, Ribosomal protein S10 (COG0051): SPIGRAPES_RS10630 (WP_014270750.1, 102 aa)
- RpsK, Ribosomal protein S11 (COG0100): SPIGRAPES_RS10745 (WP_014270774.1, 125 aa)
- RpsL, Ribosomal protein S12 (COG0048): SPIGRAPES_RS10615 (WP_014270747.1, 124 aa)
- RpsM, Ribosomal protein S13 (COG0099): SPIGRAPES_RS10740 (WP_014270773.1, 121 aa)
- RpsN, Ribosomal protein S14 (COG0199): SPIGRAPES_RS10700 (WP_014270764.1, 61 aa)
- RpsO, Ribosomal protein S15P/S13E (COG0184): SPIGRAPES_RS02050 (WP_014269120.1, 88 aa)
- RpsP, Ribosomal protein S16 (COG0228): SPIGRAPES_RS02470 (WP_014269203.1, 88 aa)
- RpsQ, Ribosomal protein S17 (COG0186): SPIGRAPES_RS10680 (WP_014270760.1, 83 aa)
- RpsR, Ribosomal protein S18 (COG0238): SPIGRAPES_RS03235 (WP_014269344.1, 95 aa)
- RpsS, Ribosomal protein S19 (COG0185): SPIGRAPES_RS10655 (WP_014270755.1, 91 aa)
- RpsT, Ribosomal protein S20 (COG0268): SPIGRAPES_RS10890 (WP_014270803.1, 94 aa)
- RpsU, Ribosomal protein S21 (COG0828): SPIGRAPES_RS00610 (WP_014268838.1, 69 aa)
